Organism: Moraxella caprae. Proteins placed by automatic annotation (unreviewed entries).

Sub-pathway: L-glutamate from L-proline
Step 2 of 2: L-glutamate gamma-semialdehyde dehydrogenase (EC 1.2.1.88); proline dehydrogenase (EC 1.5.5.2). Genes: putA (NCTC12877_02092, A0A378R1A8)
  L-glutamate 5-semialdehyde + NAD(+) + H2O = L-glutamate + NADH + 2 H(+) [RHEA:30235]
  L-proline + a quinone = (S)-1-pyrroline-5-carboxylate + a quinol + H(+) [RHEA:23784]

Pathway: L-proline degradation into L-glutamate (amino-acid degradation) in Moraxella caprae.
